# Carotenoid biosynthesis - Planococcus maritimus
KEGG pathway pmat00906
Organism: Planococcus maritimus (Prokaryotes > Bacteria > Bacilli > Planococcus)
Genes are placed on KEGG's reference pathway by orthology. The organism may not use every step.
Only part of this genome's gene assignments is listed here.
Class: Metabolism > Metabolism of terpenoids and polyketides

Staphyloxanthin biosynthesis, bacteria, farnesyl-PP => staphyloxanthin (module M01038, partly present):
1) trans,trans-Farnesyl diphosphate => Presqualene diphosphate. 2 trans,trans-Farnesyl diphosphate <=> Diphosphate + Presqualene diphosphate (R00702, EC 2.5.1.96). Catalysed by 4,4'-diapophytoene synthase: BBI11_15120.
2) Presqualene diphosphate => 4,4'-Diapophytoene. Presqualene diphosphate <=> 4,4'-Diapophytoene + Diphosphate (R09793, EC 2.5.1.96). Catalysed by 4,4'-diapophytoene synthase: BBI11_15120.
3) 4,4'-Diapophytoene => 4,4'-Diaponeurosporene. 4,4'-Diapophytoene + 3 FAD <=> 4,4'-Diaponeurosporene + 3 FADH2 (R07653, EC 1.3.8.2). Catalysed by 4,4'-diapophytoene desaturase: BBI11_15130.
4) 4,4'-Diaponeurosporene => 4,4'-Diaponeurosporen-4-al. 4,4'-Diaponeurosporene + 2 Reduced acceptor + 2 Oxygen <=> 4,4'-Diaponeurosporen-4-al + 2 Acceptor + 3 H2O (R09727, EC 1.14.99.44). Catalysed by diapolycopene oxygenase: BBI11_04595, BBI11_15115.
5) 4,4'-Diaponeurosporen-4-al => 4,4'-Diaponeurosporenic acid. 4,4'-Diaponeurosporen-4-al + Reduced acceptor + Oxygen <=> 4,4'-Diaponeurosporenic acid + Acceptor + H2O (R09728, EC 1.2.99.-). Catalysed by diapolycopene oxygenase: BBI11_04595, BBI11_15115.
6) 4,4'-Diaponeurosporenic acid => Glucosyl-4,4'-diaponeurosporenoate. Reaction R07655.
7) Glucosyl-4,4'-diaponeurosporenoate => Staphyloxanthin. Reaction R07656.

Further reactions:
* 15-cis-Phytoene => all-trans-Phytofluene. 15-cis-Phytoene + Acceptor <=> all-trans-Phytofluene + Reduced acceptor (R09692, EC 1.3.99.28, 1.3.99.29, 1.3.99.31). Catalysed by phytoene desaturase: BBI11_15125.
* all-trans-Phytofluene => all-trans-zeta-Carotene. all-trans-Phytofluene + Acceptor <=> all-trans-zeta-Carotene + Reduced acceptor (R04787, EC 1.3.99.28, 1.3.99.29, 1.3.99.31). Catalysed by phytoene desaturase: BBI11_15125.
* all-trans-zeta-Carotene => all-trans-Neurosporene. all-trans-zeta-Carotene + Reduced acceptor + Oxygen <=> all-trans-Neurosporene + 2 H2O + Acceptor (R04798, EC 1.3.99.26, 1.3.99.28, 1.3.99.31). Catalysed by phytoene desaturase: BBI11_15125.
* all-trans-Neurosporene => Lycopene. all-trans-Neurosporene + Reduced acceptor + Oxygen <=> Lycopene + Acceptor + 2 H2O (R04800, EC 1.3.99.26, 1.3.99.31). Catalysed by phytoene desaturase: BBI11_15125.
* 4,4'-Diaponeurosporene => 4,4'-Diaponeurosporenic acid. 4,4'-Diaponeurosporene + 3 Reduced acceptor + 3 Oxygen <=> 4,4'-Diaponeurosporenic acid + 3 Acceptor + 4 H2O (R07654). Catalysed by diapolycopene oxygenase: BBI11_04595, BBI11_15115.
* 4,4'-Diaponeurosporene => 4,4'-Diapolycopene. 4,4'-Diaponeurosporene + FAD <=> 4,4'-Diapolycopene + FADH2 (R09746, EC 1.3.8.2). Catalysed by 4,4'-diapophytoene desaturase: BBI11_15130.
* 4,4'-Diapolycopene => 4,4'-Diapolycopenedial. 4,4'-Diapolycopene + 4 Reduced acceptor + 4 Oxygen <=> 4,4'-Diapolycopenedial + 4 Acceptor + 6 H2O (R09671, EC 1.14.99.44). Catalysed by diapolycopene oxygenase: BBI11_04595, BBI11_15115.
* Zeaxanthin => Zeaxanthin diglucoside. Zeaxanthin + 2 UDP-glucose <=> Zeaxanthin diglucoside + 2 UDP (R07574, EC 2.4.1.276). Catalysed by zeaxanthin glucosyltransferase: BBI11_04275.
